IMP biosynthesis via salvage pathway in Pontivivens insulae

Class: Purine metabolism. Proteins placed by automatic annotation (unreviewed entries).

Sub-pathway: IMP from hypoxanthine
Step 1 of 1: hypoxanthine phosphoribosyltransferase (EC 2.4.2.8). Genes: hpt (POI8812_01236, A0A2R8A9N7)
  GMP + diphosphate = guanine + 5-phospho-alpha-D-ribose 1-diphosphate [RHEA:25424]
  IMP + diphosphate = hypoxanthine + 5-phospho-alpha-D-ribose 1-diphosphate [RHEA:17973]
